One subsystem of EMBL GEMs Thioalkalivibrio thiocyanodenitrificans ARhD 1, a genome-scale metabolic model of Thioalkalivibrio thiocyanodenitrificans ARhD 1: 3 reactions and 2 genes.
The model file names no subsystems; reactions are grouped by the subsystem or pathway that their identifiers have in BiGG, VMH, KEGG or MetaCyc, so a group may be only a fragment of its pathway.

- L-Homoserine + NAD+ ⇌ L-Aspartate 4-semialdehyde + H+ + NADH in the cytosol. HSDx (EC 1.1.1.3), encoded by WP_018231339.1.
- L-Allo-threonine → Acetaldehyde + Glycine in the cytosol. L-allo-Threonine Aldolase (EC 4.1.2.5), encoded by WP_018231498.1.
- L-Threonine → Acetaldehyde + Glycine in the cytosol. Threonine aldolase (EC 4.1.2.5), encoded by WP_018231498.1.

Genes: WP_018231339.1, WP_018231498.1

Subsystem: Glycine, serine, alanine, and threonine metabolism